Organism: Citrus clementina
Source: MapMan bin assignment (PLAZA 5.0)

Genes assigned to this bin (1):
- LOC18040933 (uncharacterized LOC18040933)

MapMan bin: Coenzyme metabolism > chlorophyll metabolism > chlorophyll biosynthesis > Mg-protoporphyrin IX monomethylester cyclase complex > scaffolding component LCAA
Identifier: 7.13.1.3.2
Parent bin: Coenzyme metabolism > chlorophyll metabolism > chlorophyll biosynthesis > Mg-protoporphyrin IX monomethylester cyclase complex
